# Teichoic acid biosynthesis - Dermabacter hominis
KEGG pathway dhm00552
Organism: Dermabacter hominis (Prokaryotes > Bacteria > Actinomycetota > Dermabacter)
The steps and any description are KEGG's general ones. This genome's genes are matched to them by orthology.
Class: Metabolism > Glycan biosynthesis and metabolism

## Reactions
* di-trans,poly-cis-Undecaprenyl diphosphate => di-trans,poly-cis-Undecaprenyl phosphate. di-trans,poly-cis-Undecaprenyl diphosphate + H2O <=> di-trans,poly-cis-Undecaprenyl phosphate + Orthophosphate (R05627, EC 3.6.1.27). Catalysed by undecaprenyl-diphosphatase: CYJ49_000810.
* UDP-N-acetyl-D-glucosamine + di-trans,poly-cis-Undecaprenyl phosphate => N-Acetyl-alpha-D-glucosaminyl-diphospho-ditrans,octacis-undecaprenol. UDP-N-acetyl-D-glucosamine + di-trans,poly-cis-Undecaprenyl phosphate <=> N-Acetyl-alpha-D-glucosaminyl-diphospho-ditrans,octacis-undecaprenol + UMP (R12859, EC 2.7.8.33). Catalysed by UDP-GlcNAc:undecaprenyl-phosphate/decaprenyl-phosphate GlcNAc-1-phosphate transferase: CYJ49_009720.
* UDP-D-glucose + 1,2-Diacyl-sn-glycerol => alpha-Glc-DAG. UDP-D-glucose + 1,2-Diacyl-sn-glycerol <=> UDP + alpha-Glc-DAG (R12902, EC 2.4.1.337). Catalysed by 1,2-diacylglycerol 3-alpha-glucosyltransferase: CYJ49_002090.
* UDP-D-galactose + alpha-Glc-DAG => GalGlc-DAG. UDP-D-galactose + alpha-Glc-DAG <=> UDP + GalGlc-DAG (R12903, EC 2.4.1.-). Catalysed by 1,2-diacylglycerol-3-alpha-glucose alpha-1,2-galactosyltransferase: CYJ49_002100.
